A KEGG organism pathway
Organism: Paenibacillus urinalis (Prokaryotes > Bacteria > Bacilli > Paenibacillus)
Derived from the reference map by orthology, which does not show that the pathway is active here.

Reaction sequence 1
1. L-Glutamyl-tRNA(Glu) => (S)-4-Amino-5-oxopentanoate. L-Glutamyl-tRNA(Glu) + NADPH + H+ <=> (S)-4-Amino-5-oxopentanoate + tRNA(Glu) + NADP+ (R04109, EC 1.2.1.70). Catalysed by glutamyl-tRNA reductase: hemA (PUW25_20235).
2. (S)-4-Amino-5-oxopentanoate => 5-Aminolevulinate. 5-Aminolevulinate <=> (S)-4-Amino-5-oxopentanoate (R02272, EC 5.4.3.8). Catalysed by glutamate-1-semialdehyde 2,1-aminomutase: PUW25_03095, hemL (PUW25_20205).
3. 5-Aminolevulinate => Porphobilinogen. 2 5-Aminolevulinate <=> Porphobilinogen + 2 H2O (R00036, EC 4.2.1.24). Catalysed by porphobilinogen synthase: hemB (PUW25_20210).
4. Porphobilinogen => Hydroxymethylbilane. 4 Porphobilinogen + H2O <=> Hydroxymethylbilane + 4 Ammonia (R00084, EC 2.5.1.61). Catalysed by hydroxymethylbilane synthase: hemC (PUW25_20220).
5. Hydroxymethylbilane => Uroporphyrinogen III. Hydroxymethylbilane <=> Uroporphyrinogen III + H2O (R03165, EC 4.2.1.75). Catalysed by uroporphyrinogen-III synthase: PUW25_23195; uroporphyrinogen III methyltransferase / synthase: cobA (PUW25_20215).
6. Uroporphyrinogen III => Coproporphyrinogen III. Uroporphyrinogen III <=> Coproporphyrinogen III + 4 CO2 (R03197, EC 4.1.1.37). Catalysed by uroporphyrinogen decarboxylase: hemE (PUW25_08665).
7. Coproporphyrinogen III => Coproporphyrin III. Coproporphyrinogen III + 3 Oxygen <=> Coproporphyrin III + 3 Hydrogen peroxide (R04178, EC 1.3.3.15). Catalysed by protoporphyrinogen/coproporphyrinogen III oxidase: hemG (PUW25_04175).
8. Coproporphyrin III => Fe-coproporphyrin III. Fe-coproporphyrin III + 2 H+ <=> Coproporphyrin III + Fe2+ (R11329, EC 4.99.1.9). Catalysed by protoporphyrin/coproporphyrin ferrochelatase: hemH (PUW25_08670).
9. Fe-coproporphyrin III => Heme. Fe-coproporphyrin III + 2 Hydrogen peroxide <=> Heme + 2 CO2 + 4 H2O (R11522, EC 1.3.98.5). Catalysed by hydrogen peroxide-dependent heme synthase: PUW25_20795.

Reaction sequence 2 (genes listed for only part of it)
1. Cob(II)yrinate a,c diamide => Adenosyl cobyrinate a,c diamide. 2 ATP + 2 Cob(II)yrinate a,c diamide + [Reduced NADPH---hemoprotein reductase] <=> 2 Triphosphate + 2 Adenosyl cobyrinate a,c diamide + [Oxidized NADPH---hemoprotein reductase] (R12184, EC 2.5.1.17). Catalysed by cob(I)alamin adenosyltransferase: PUW25_07645.
2. Adenosyl cobyrinate a,c diamide => Adenosyl cobyrinate hexaamide. Adenosyl cobyrinate a,c diamide + 4 L-Glutamine + 4 ATP + 4 H2O <=> Adenosyl cobyrinate hexaamide + 4 L-Glutamate + 4 Orthophosphate + 4 ADP (R05225, EC 6.3.5.10). Catalysed by adenosylcobyric acid synthase: PUW25_06300.
3. Adenosyl cobyrinate hexaamide => Adenosyl cobinamide. ATP + Adenosyl cobyrinate hexaamide + (R)-1-Aminopropan-2-ol <=> ADP + Orthophosphate + Adenosyl cobinamide (R07302, EC 6.3.1.10). Catalysed by adenosylcobinamide-phosphate synthase: cbiB (PUW25_06260).
4. Adenosyl cobinamide => Adenosyl cobinamide phosphate. Adenosyl cobinamide + ATP <=> Adenosyl cobinamide phosphate + ADP (R05221, EC 2.7.1.156). Catalysed by adenosylcobinamide kinase / adenosylcobinamide-phosphate guanylyltransferase: cobU (PUW25_06290), PUW25_07640. Alternatively: Adenosyl cobinamide + GTP <=> Adenosyl cobinamide phosphate + GDP (R06558, EC 2.7.1.156). Catalysed by adenosylcobinamide kinase / adenosylcobinamide-phosphate guanylyltransferase: cobU, PUW25_07640.
- Alternative to steps 3-4: Adenosyl cobyrinate hexaamide => Adenosyl cobinamide phosphate. Adenosyl cobyrinate hexaamide + D-1-Aminopropan-2-ol O-phosphate + ATP <=> Adenosyl cobinamide phosphate + ADP + Orthophosphate (R06529, EC 6.3.1.10). Catalysed by adenosylcobinamide-phosphate synthase: cbiB.
5. Adenosyl cobinamide phosphate => Adenosine-GDP-cobinamide. Adenosyl cobinamide phosphate + GTP <=> Adenosine-GDP-cobinamide + Diphosphate (R05222, EC 2.7.7.62). Catalysed by adenosylcobinamide kinase / adenosylcobinamide-phosphate guanylyltransferase: cobU, PUW25_07640.
6. New starting compound: Dimethylbenzimidazole => N1-(5-Phospho-alpha-D-ribosyl)-5,6-dimethylbenzimidazole. Nicotinate D-ribonucleotide + Dimethylbenzimidazole <=> Nicotinate + N1-(5-Phospho-alpha-D-ribosyl)-5,6-dimethylbenzimidazole + H+ (R04148, EC 2.4.2.21). Catalysed by nicotinate-nucleotide--dimethylbenzimidazole phosphoribosyltransferase: cobT (PUW25_06285).
7. N1-(5-Phospho-alpha-D-ribosyl)-5,6-dimethylbenzimidazole => alpha-Ribazole. Reaction R04594. No gene is listed for this step.
8. Adenosine-GDP-cobinamide + alpha-Ribazole => Cobamide coenzyme. Cobamide coenzyme + GMP <=> Adenosine-GDP-cobinamide + alpha-Ribazole (R05223, EC 2.7.8.26). Catalysed by adenosylcobinamide-GDP ribazoletransferase: cobS (PUW25_06295).

Reaction sequence 3 (genes listed for only part of it)
1. L-Glutamate => L-Glutamyl-tRNA(Glu). Reaction R05578. No gene is listed for this step.
2. L-Glutamyl-tRNA(Glu) => (S)-4-Amino-5-oxopentanoate. Reaction R04109 (hemA), as in step 1 of reaction sequence 1.
3. (S)-4-Amino-5-oxopentanoate => 5-Aminolevulinate. Reaction R02272 (PUW25_03095, hemL), as in step 2 of reaction sequence 1.
4. 5-Aminolevulinate => Porphobilinogen. Reaction R00036 (hemB), as in step 3 of reaction sequence 1.
5. Porphobilinogen => Hydroxymethylbilane. Reaction R00084 (hemC), as in step 4 of reaction sequence 1.
6. Hydroxymethylbilane => Uroporphyrinogen III. Reaction R03165 (PUW25_23195, cobA), as in step 5 of reaction sequence 1.
7. Uroporphyrinogen III => Coproporphyrinogen III. Reaction R03197 (hemE), as in step 6 of reaction sequence 1.
8. Coproporphyrinogen III => Protoporphyrinogen IX. Reaction R03220 or R06895. No gene is listed for this step.
9. Protoporphyrinogen IX => Protoporphyrin. Protoporphyrinogen IX + 3 Oxygen <=> Protoporphyrin + 3 Hydrogen peroxide (R03222, EC 1.3.3.4). Catalysed by protoporphyrinogen/coproporphyrinogen III oxidase: hemG.
10. Protoporphyrin => Heme. Protoporphyrin + Fe2+ <=> Heme + 2 H+ (R00310, EC 4.98.1.1). Catalysed by protoporphyrin/coproporphyrin ferrochelatase: hemH.

Reaction sequence 4 (genes listed for only part of it)
1. L-Glutamyl-tRNA(Glu) => (S)-4-Amino-5-oxopentanoate. Reaction R04109 (hemA), as in step 1 of reaction sequence 1.
2. (S)-4-Amino-5-oxopentanoate => 5-Aminolevulinate. Reaction R02272 (PUW25_03095, hemL), as in step 2 of reaction sequence 1.
3. 5-Aminolevulinate => Porphobilinogen. Reaction R00036 (hemB), as in step 3 of reaction sequence 1.
4. Porphobilinogen => Hydroxymethylbilane. Reaction R00084 (hemC), as in step 4 of reaction sequence 1.
5. Hydroxymethylbilane => Uroporphyrinogen III. Reaction R03165 (PUW25_23195, cobA), as in step 5 of reaction sequence 1.
6. Uroporphyrinogen III => Precorrin 2. 2 S-Adenosyl-L-methionine + Uroporphyrinogen III <=> 2 S-Adenosyl-L-homocysteine + Precorrin 2 (R03194, EC 2.1.1.107). Catalysed by uroporphyrin-III C-methyltransferase: cobA (PUW25_14835); uroporphyrinogen III methyltransferase / synthase: cobA.
7. Precorrin 2 => Sirohydrochlorin. Precorrin 2 + NAD+ <=> Sirohydrochlorin + NADH + H+ (R03947, EC 1.3.1.76). Catalysed by precorrin-2 dehydrogenase: PUW25_20225.
8. Sirohydrochlorin => Siroheme. Reaction R02864. No gene is listed for this step.

Further reactions
- Cob(I)yrinate a,c diamide => Adenosyl cobyrinate a,c diamide. Cob(I)yrinate a,c diamide + ATP <=> Adenosyl cobyrinate a,c diamide + Triphosphate (R05220, EC 2.5.1.17). Catalysed by cob(I)alamin adenosyltransferase: PUW25_07645.
- Uroporphyrinogen I => Coproporphyrinogen I. Uroporphyrinogen I <=> Coproporphyrinogen I + 4 CO2 (R04972, EC 4.1.1.37). Catalysed by uroporphyrinogen decarboxylase: hemE.
- Bilirubin beta-diglucuronide => D-Urobilinogen. Bilirubin beta-diglucuronide + 2 H2O + 3 Reduced acceptor <=> D-Urobilinogen + 2 D-Glucuronate + 3 Acceptor (R04979, EC 3.2.1.31). Catalysed by beta-glucuronidase: PUW25_13205.
- Heme => Heme O. Heme + H2O + trans,trans-Farnesyl diphosphate <=> Heme O + Diphosphate (R07411, EC 2.5.1.141). Catalysed by heme o synthase: cyoE (PUW25_14210), cyoE (PUW25_20995).
- Heme O => Heme A. Heme O + H2O + 2 Acceptor <=> Heme A + 2 Reduced acceptor (R07412, EC 1.17.99.9). Catalysed by heme a synthase: PUW25_20910.
- Heme => 5-Oxo-delta-bilirubin + Fe2+. Heme + 5 Reduced acceptor + 4 Oxygen <=> 5-Oxo-delta-bilirubin + Fe2+ + Formaldehyde + 5 Acceptor + 4 H2O (R10468, EC 1.14.99.48). Catalysed by heme oxygenase (staphylobilin-producing): PUW25_15000.
- Adenosyl cobinamide => Adenosyl cobyrinate hexaamide. Adenosyl cobyrinate hexaamide + (R)-1-Aminopropan-2-ol <=> Adenosyl cobinamide + H2O (R05226, EC 3.5.1.90). Catalysed by adenosylcobinamide hydrolase: PUW25_06255.
- Cob(I)alamin => Cobamide coenzyme. ATP + Cob(I)alamin <=> Triphosphate + Cobamide coenzyme (R01492, EC 2.5.1.17). Catalysed by cob(I)alamin adenosyltransferase: PUW25_07645.
- L-Threonine O-3-phosphate => D-1-Aminopropan-2-ol O-phosphate. L-Threonine O-3-phosphate <=> D-1-Aminopropan-2-ol O-phosphate + CO2 (R06530, EC 4.1.1.81). Catalysed by threonine-phosphate decarboxylase: cobD (PUW25_06250).
- Cobinamide => Adenosyl cobinamide. ATP + Cobinamide <=> Triphosphate + Adenosyl cobinamide (R07268, EC 2.5.1.17). Catalysed by cob(I)alamin adenosyltransferase: PUW25_07645.

This pathway is Porphyrin metabolism - Paenibacillus urinalis.
KEGG pathway pui00860
Class: Metabolism > Metabolism of cofactors and vitamins

Porphyrins are a group of chemical compounds with the backbone ring structure consisting of four linked pyrrole units. Metal complexes of porphyrins, as well as those of corrinoids with the one-carbon shorter ring structure, play important biological roles. They include iron-containing heme, magnesium-containing chlorophyll, nickel-containing coenzyme F430 and cobalt-containing cobamide (such as vitamin B12 coenzyme) as shown in this map.

Modules complete in this genome
- Heme biosynthesis, bacteria, glutamyl-tRNA => coproporphyrin III => heme (M00926)
